Pathway: Oxidative phosphorylation - Nannocystis punicea
KEGG pathway nann00190
Organism: Nannocystis punicea (Prokaryotes > Bacteria > Myxococcota > Nannocystis)
Genes are placed on KEGG's reference pathway by orthology. The organism may not use every step.
Class: Metabolism > Energy metabolism

Reactions
  Succinate + Quinone => Fumarate + Hydroquinone. Quinone + Succinate <=> Hydroquinone + Fumarate (R02164, EC 1.3.5.1). Catalysed by succinate dehydrogenase flavoprotein subunit: O0S08_22795; succinate dehydrogenase iron-sulfur subunit: O0S08_22800; succinate dehydrogenase cytochrome b subunit: O0S08_22790.

Other genes on the map
  O0S08_41325: NAD(P)/FAD-dependent oxidoreductase [K03885; EC 1.6.5.9]
  O0S08_03550: cytochrome c oxidase subunit 3 [K02276; EC 7.1.1.9]
  O0S08_39105: cytochrome c oxidase subunit 3 family protein [K02276; EC 7.1.1.9]
  O0S08_03555: cbb3-type cytochrome c oxidase subunit I [K02274; EC 7.1.1.9]
  ctaD (O0S08_39110): cytochrome c oxidase subunit I [K02274; EC 7.1.1.9]
  coxB (O0S08_03560): cytochrome c oxidase subunit II [K02275; EC 7.1.1.9]
  coxB (O0S08_39115): cytochrome c oxidase subunit II [K02275; EC 7.1.1.9]
  O0S08_21900: COX15/CtaA family protein [K02259; EC 1.17.99.9]
  O0S08_48160: cytochrome ubiquinol oxidase subunit I [K00425; EC 7.1.1.7]
  atpA (O0S08_22765): F0F1 ATP synthase subunit alpha [K02111; EC 7.1.2.2, 7.2.2.1]
  atpD (O0S08_22755): F0F1 ATP synthase subunit beta [K02112; EC 7.1.2.2, 7.2.2.1]
  atpG (O0S08_22760): ATP synthase F1 subunit gamma [K02115]
  atpH (O0S08_22770): ATP synthase F1 subunit delta [K02113]
  O0S08_15365: inorganic diphosphatase [K01507; EC 3.6.1.1]
  O0S08_29085: inorganic diphosphatase [K01507; EC 3.6.1.1]
  ppk1 (O0S08_47110): polyphosphate kinase 1 [K00937; EC 2.7.4.1]

Modules complete in this genome
  Cytochrome c oxidase, prokaryotes (M00155)
